A KEGG organism pathway
Organism: Burkholderia seminalis (Prokaryotes > Bacteria > Betaproteobacteria > Burkholderia)
Genes are placed on KEGG's reference pathway by orthology. The organism may not use every step.

## Interactions and regulation (reference wiring, genes placed by orthology)
Key: -> activation, -| inhibition, => induced expression, =| repressed expression, --- binding, -+- dissociation, ..> indirect effect, -/- lost interaction, ... state change.
WJ12_00935 [cheA]/WJ12_25765 [cheA] -> WJ12_25785 [cheY]/WJ12_00930 [cheY]/WJ12_00965 [cheY]; WJ12_00960 [cheB] (phosphorylation)
WJ12_00960 [cheB] -> WJ12_16360 [mcp] group (WJ12_16360 [mcp], WJ12_26965 [mcp], WJ12_29080 [mcp], WJ12_19790 [mcp], WJ12_07125 [mcp], WJ12_30195 [mcp], WJ12_27365 [mcp], WJ12_31800 [mcp], WJ12_18710 [mcp], WJ12_14240 [mcp], WJ12_23910 [mcp], WJ12_29060 [mcp], WJ12_19145 [mcp], WJ12_27895 [mcp], WJ12_07965 [tsr], WJ12_00945 [tsr], WJ12_33390 [tsr], WJ12_19665 [tsr], WJ12_29165 [tsr]); WJ12_32830 [aer]/WJ12_32835 [aer] (demethylation, inhibition)
WJ12_32830 [aer]/WJ12_32835 [aer] -> the complex of WJ12_29065 [cheW]/WJ12_00940 [cheW] + WJ12_00935 [cheA]/WJ12_25765 [cheA]
WJ12_16360 [mcp] group -> the complex of WJ12_29065 [cheW]/WJ12_00940 [cheW] + WJ12_00935 [cheA]/WJ12_25765 [cheA]
WJ12_25785 [cheY]/WJ12_00930 [cheY]/WJ12_00965 [cheY] ..> the complex of WJ12_00250 [fliN] + fliM + fliG
WJ12_25785 [cheY]/WJ12_00930 [cheY]/WJ12_00965 [cheY] -+- WJ12_34050 [cheC]
WJ12_34050 [cheC] --- WJ12_00955 [cheD]
WJ12_00955 [cheD] -> WJ12_16360 [mcp] group; WJ12_32830 [aer]/WJ12_32835 [aer]
the complex of WJ12_00250 [fliN] + fliM + fliG ..> the complex of WJ12_23900 [motA]/WJ12_22100 [motA]/WJ12_00920 [motA] + WJ12_23905 [motB]/WJ12_22095 [motB]/WJ12_00925 [motB]
WJ12_00950 [cheR] -> WJ12_16360 [mcp] group; WJ12_32830 [aer]/WJ12_32835 [aer] (methylation, inhibition)
WJ12_00970 [cheZ] -| WJ12_25785 [cheY]/WJ12_00930 [cheY]/WJ12_00965 [cheY] (dephosphorylation)
WJ12_00250 [fliN] -| WJ12_25785 [cheY]/WJ12_00930 [cheY]/WJ12_00965 [cheY] (dephosphorylation)
D-Ribose -> WJ12_30180 [rbsB] group (WJ12_30180 [rbsB], WJ12_31290 [rbsB], WJ12_07600 [rbsB], WJ12_20125 [rbsB], WJ12_07940 [rbsB])
Dipeptide -> WJ12_14695 [dppA]/WJ12_25505 [dppA]/WJ12_15260 [dppA]
Serine -> WJ12_07965 [tsr] group (WJ12_07965 [tsr], WJ12_00945 [tsr], WJ12_33390 [tsr], WJ12_19665 [tsr], WJ12_29165 [tsr])
WJ12_07965 [tsr] group -> the complex of WJ12_29065 [cheW]/WJ12_00940 [cheW] + WJ12_00935 [cheA]/WJ12_25765 [cheA]

## Genes
WJ12_16360: hypothetical protein [K03406]
WJ12_26965: chemotaxis protein [K03406]
WJ12_29080: chemotaxis protein [K03406]
WJ12_19790: chemotaxis protein [K03406]
WJ12_07125: chemotaxis protein [K03406]
WJ12_30195: hypothetical protein [K03406]
WJ12_27365: chemotaxis protein [K03406]
WJ12_31800: chemotaxis protein [K03406]
WJ12_18710: chemotaxis protein [K03406]
WJ12_14240: hypothetical protein [K03406]
WJ12_23910: chemotaxis protein [K03406]
WJ12_29060: chemotaxis protein [K03406]
WJ12_19145: chemotaxis protein [K03406]
WJ12_27895: chemotaxis protein [K03406]
WJ12_07965: hypothetical protein [K05874]
WJ12_00945: chemotaxis protein [K05874]
WJ12_33390: chemotaxis protein [K05874]
WJ12_19665: chemotaxis protein [K05874]
WJ12_29165: hypothetical protein [K05874]
WJ12_32830: aerotaxis receptor Aer [K03776]
WJ12_32835: aerotaxis receptor Aer [K03776]
WJ12_30180: LacI family transcriptional regulator [K10439]
WJ12_31290: LacI family transcriptional regulator [K10439]
WJ12_07600: ABC transporter [K10439]
WJ12_20125: LacI family transcriptional regulator [K10439]
WJ12_07940: LacI family transcriptional regulator [K10439]
WJ12_14695: peptide ABC transporter substrate-binding protein [K12368]
WJ12_25505: peptide ABC transporter substrate-binding protein [K12368]
WJ12_15260: peptide ABC transporter substrate-binding protein [K12368]
WJ12_00935: chemotaxis protein CheA [K03407; EC 2.7.13.3]
WJ12_25765: chemotaxis protein CheA [K03407; EC 2.7.13.3]
WJ12_29065: hypothetical protein [K03408]
WJ12_00940: chemotaxis protein CheW [K03408]
WJ12_25785: two-component system response regulator [K03413]
WJ12_00930: two-component system response regulator [K03413]
WJ12_00965: two-component system response regulator [K03413]
WJ12_34050: chemotaxis protein [K03410]
WJ12_00970: protein phosphatase CheZ [K03414]
WJ12_00960: chemotaxis response regulator protein-glutamate methylesterase [K03412; EC 3.1.1.61, 3.5.1.44]
WJ12_00955: chemotaxis protein CheD [K03411; EC 3.5.1.44]
WJ12_00950: chemotaxis protein CheR [K00575; EC 2.1.1.80]
fliG (WJ12_15365): flagellar motor switch protein G [K02410]
fliM (WJ12_00255): flagellar motor switch protein FliM [K02416]
WJ12_00250: flagellar motor switch protein FliN [K02417]
WJ12_23900: flagellar motor protein MotA [K02556]
WJ12_22100: flagellar motor stator protein MotA [K02556]
WJ12_00920: flagellar motor stator protein MotA [K02556]
WJ12_23905: motility protein B [K02557]
WJ12_22095: flagellar motor protein MotB [K02557]
WJ12_00925: flagellar motor protein MotB [K02557]

## Compounds on the reference map, across all species
L-Aspartate; Dipeptide; D-Ribose; D-Galactose; Maltose; Serine

The pathway described above: Bacterial chemotaxis - Burkholderia seminalis
KEGG pathway bsem02030
Class: Cellular Processes > Cell motility

Chemotaxis is the process by which cells sense chemical gradients in their environment and then move towards more favorable conditions. In chemotaxis, events at the receptors control autophosphorylation of the CheA histidine kinase, and the phosphohistidine is the substrate for the response regulator CheY, which catalyzes the transfer of the phosphoryl group to a conserved aspartate. The resulting CheY-P can interact with the switch mechanism in the motor. This interaction causes a change in behavior, such as in direction or speed of rotation of flagella.

## Related pathways
Flagellar assembly
